Organism: Pseudomonas mangiferae. Proteins placed by automatic annotation (unreviewed entries).

Sub-pathway: D-ribose 5-phosphate from beta-D-ribopyranose
Step 1 of 2: D-ribose pyranase (EC 5.4.99.62). Genes: rbsD (FM069_01620, A0A553H4P7)
  beta-D-ribopyranose = beta-D-ribofuranose [RHEA:25432]
Step 2 of 2: ribokinase (EC 2.7.1.15). Genes: rbsK (FM069_01625, A0A553H4U9)
  D-ribose + ATP = D-ribose 5-phosphate + ADP + H(+) [RHEA:13697]

Pathway: D-ribose degradation (carbohydrate metabolism) in Pseudomonas mangiferae.
